One subsystem of EMBL GEMs Paenibacillus pasadenensis DSM 19293, a genome-scale metabolic model of Paenibacillus pasadenensis DSM 19293: 4 reactions and 4 genes.
The model file names no subsystems; reactions are grouped by the subsystem or pathway that their identifiers have in BiGG, VMH, KEGG or MetaCyc, so a group may be only a fragment of its pathway.

1. DCMP deaminase, EC 3.5.4.12
   DCMP + H+ + H2O <=> DUMP + Ammonium  (cytosol)
   Genes: WP_028597145.1

2. Pyrimidine-nucleoside phosphorylase (cytosine), EC 2.4.2.2
   Cytosine + Alpha-D-Ribose 1-phosphate => Cytidine + Phosphate  (cytosol)
   Genes: WP_028597282.1

3. ITP:cytidine 5'-phosphotransferase, EC 2.7.1.48
   Cytidine + ITP => CMP + H+ + IDP  (cytosol)
   Genes: WP_028598646.1 or WP_084137104.1

4. Uridine kinase (ITP:Uridine), EC 2.7.1.48
   ITP + Uridine => H+ + IDP + UMP  (cytosol)
   Genes: WP_028598646.1 or WP_084137104.1

Genes: WP_028597145.1, WP_028598646.1, WP_084137104.1, WP_028597282.1

Subsystem: Pyrimidine metabolism